Carbon fixation in photosynthetic organisms - Setaria italica (foxtail millet)
KEGG pathway sita00710
Organism: Setaria italica (foxtail millet) (Eukaryotes > Plants > Monocots > Grass family)
Genes are placed on KEGG's reference pathway by orthology. The organism may not use every step.
Class: Metabolism > Energy metabolism

Reductive pentose phosphate cycle (Calvin cycle) (module M00165, complete in this genome):
(1) CO2 + D-Ribulose 1,5-bisphosphate => 3-Phospho-D-glycerate. D-Ribulose 1,5-bisphosphate + CO2 + H2O <=> 2 3-Phospho-D-glycerate (R00024, EC 4.1.1.39). Catalysed by ribulose-bisphosphate carboxylase large chain: rbcL (19526795), 101756247; ribulose-bisphosphate carboxylase small chain: 101763714, 101768366, 101768770, 101770259, 101763225, 101763632.
(2) 3-Phospho-D-glycerate => 3-Phospho-D-glyceroyl phosphate. ATP + 3-Phospho-D-glycerate <=> ADP + 3-Phospho-D-glyceroyl phosphate (R01512, EC 2.7.2.3). Catalysed by phosphoglycerate kinase: 101759360, 101754103, 101765234, 101775268, 101785907.
(3) 3-Phospho-D-glyceroyl phosphate => D-Glyceraldehyde 3-phosphate. D-Glyceraldehyde 3-phosphate + Orthophosphate + NAD+ <=> 3-Phospho-D-glyceroyl phosphate + NADH + H+ (R01061, EC 1.2.1.12). Catalysed by glyceraldehyde 3-phosphate dehydrogenase (phosphorylating): 101753287, 101785151, 101768835, 101763009. Alternatively: D-Glyceraldehyde 3-phosphate + Orthophosphate + NADP+ <=> 3-Phospho-D-glyceroyl phosphate + NADPH + H+ (R01063, EC 1.2.1.13). Catalysed by glyceraldehyde-3-phosphate dehydrogenase (NADP+) (phosphorylating): 101752582, 101774537.
(4) D-Glyceraldehyde 3-phosphate <=> Glycerone phosphate (R01015, EC 5.3.1.1). Catalysed by triosephosphate isomerase (TIM): 101773317, 101760718, 101778953.
(5) D-Glyceraldehyde 3-phosphate + Glycerone phosphate => D-Fructose 1,6-bisphosphate. D-Fructose 1,6-bisphosphate <=> Glycerone phosphate + D-Glyceraldehyde 3-phosphate (R01068, EC 4.1.2.13). Catalysed by fructose-bisphosphate aldolase, class I: 101754112, 101786189, 101756517, 101771498, 101754815, 101768485.
(6) D-Fructose 1,6-bisphosphate => D-Fructose 6-phosphate. D-Fructose 1,6-bisphosphate + H2O <=> D-Fructose 6-phosphate + Orthophosphate (R00762, EC 3.1.3.11). Catalysed by fructose-1,6-bisphosphatase I: 101756186, 101755852, 101775263, 101770545.
(7) D-Fructose 6-phosphate + D-Glyceraldehyde 3-phosphate <=> D-Erythrose 4-phosphate + D-Xylulose 5-phosphate (R01067, EC 2.2.1.1). Catalysed by transketolase: 101776231, 101762694, 101763911.
(8) D-Erythrose 4-phosphate + Glycerone phosphate => Sedoheptulose 1,7-bisphosphate. Sedoheptulose 1,7-bisphosphate <=> Glycerone phosphate + D-Erythrose 4-phosphate (R01829, EC 4.1.2.13). Catalysed by fructose-bisphosphate aldolase, class I: 101754112, 101786189, 101756517, 101771498, 101754815, 101768485.
(9) From the product of step 7: D-Erythrose 4-phosphate + D-Fructose 6-phosphate => Sedoheptulose 7-phosphate + D-Glyceraldehyde 3-phosphate. Sedoheptulose 7-phosphate + D-Glyceraldehyde 3-phosphate <=> D-Erythrose 4-phosphate + D-Fructose 6-phosphate (R08575, EC 2.2.1.2). Catalysed by transaldolase: 101753964, 101775035.
(10) From the product of step 8: Sedoheptulose 1,7-bisphosphate => Sedoheptulose 7-phosphate. Sedoheptulose 1,7-bisphosphate + H2O <=> Sedoheptulose 7-phosphate + Orthophosphate (R01845, EC 3.1.3.37). Catalysed by sedoheptulose-bisphosphatase: 101753539.
(11) Sedoheptulose 7-phosphate + D-Glyceraldehyde 3-phosphate <=> D-Ribose 5-phosphate + D-Xylulose 5-phosphate (R01641, EC 2.2.1.1). Catalysed by transketolase: 101776231, 101762694, 101763911.
(12) D-Ribose 5-phosphate <=> D-Ribulose 5-phosphate (R01056, EC 5.3.1.6). Catalysed by ribose 5-phosphate isomerase A: 101784778, 101761721, 101777690, 101772761.
(13) From the product of step 11: D-Xylulose 5-phosphate => D-Ribulose 5-phosphate. D-Ribulose 5-phosphate <=> D-Xylulose 5-phosphate (R01529, EC 5.1.3.1). Catalysed by ribulose-phosphate 3-epimerase: 101768734, 101774062.
(14) D-Ribulose 5-phosphate => D-Ribulose 1,5-bisphosphate. ATP + D-Ribulose 5-phosphate <=> ADP + D-Ribulose 1,5-bisphosphate (R01523, EC 2.7.1.19). Catalysed by phosphoribulokinase: 101764636, 101762778.

C4-dicarboxylic acid cycle, NAD - malic enzyme type (module M00171, complete in this genome):
(1) Phosphoenolpyruvate => Oxaloacetate. Orthophosphate + Oxaloacetate <=> H2O + Phosphoenolpyruvate + CO2 (R00345, EC 4.1.1.31). Catalysed by phosphoenolpyruvate carboxylase: PPC1 (101752877), 101778256, 101776545, 101754610, 101764206.
(2) Oxaloacetate <=> L-Aspartate. L-Aspartate + 2-Oxoglutarate <=> Oxaloacetate + L-Glutamate (R00355, EC 2.6.1.1). Catalysed by aspartate aminotransferase, cytoplasmic: 101771115; aspartate aminotransferase, mitochondrial: 101760319, 101784980.
(3) L-Aspartate <=> Oxaloacetate. Reaction R00355 (101771115, 101760319, 101784980), as in step 2 of module M00171.
(4) Oxaloacetate => (S)-Malate. (S)-Malate + NAD+ <=> Oxaloacetate + NADH + H+ (R00342, EC 1.1.1.37). Catalysed by malate dehydrogenase: 101760275, 101765343; malate dehydrogenase: 101779301, 101760979, 101772404, 101771167, 101761852, 101771269, 101775144.
(5) (S)-Malate => Pyruvate. (S)-Malate + NAD+ <=> Pyruvate + CO2 + NADH + H+ (R00214, EC 1.1.1.39). Catalysed by malate dehydrogenase (decarboxylating): 101754809, 101758088.
(6) Pyruvate <=> L-Alanine. L-Alanine + 2-Oxoglutarate <=> Pyruvate + L-Glutamate (R00258, EC 2.6.1.2). Catalysed by alanine transaminase: 101783864, 101784434, 101784839; glutamate--glyoxylate aminotransferase: 101767913.
(7) L-Alanine <=> Pyruvate. Reaction R00258 (101783864, 101784434, 101784839, 101767913), as in step 6 of module M00171.
(8) Pyruvate => Phosphoenolpyruvate. ATP + Pyruvate + Orthophosphate <=> AMP + Phosphoenolpyruvate + Diphosphate (R00206, EC 2.7.9.1). Catalysed by pyruvate, orthophosphate dikinase: 101760933, 101754322.

C4-dicarboxylic acid cycle, NADP - malic enzyme type (module M00172, complete in this genome):
(1) Phosphoenolpyruvate => Oxaloacetate. Reaction R00345 (PPC1, 101778256, 101776545, 101754610, 101764206), as in step 1 of module M00171.
(2) Oxaloacetate => (S)-Malate. (S)-Malate + NADP+ <=> Oxaloacetate + NADPH + H+ (R00343, EC 1.1.1.82). Catalysed by malate dehydrogenase (NADP+): 101775740, 101754520.
(3) (S)-Malate <=> Pyruvate + CO2. (S)-Malate + NADP+ <=> Pyruvate + CO2 + NADPH + H+ (R00216, EC 1.1.1.40). Catalysed by malate dehydrogenase (oxaloacetate-decarboxylating)(NADP+): 101777875, 101782922, 101757986, 101779095, 111257055.
(4) Pyruvate => Phosphoenolpyruvate. Reaction R00206 (101760933, 101754322), as in step 8 of module M00171.

Further reactions:
  Oxaloacetate => Phosphoenolpyruvate. ATP + Oxaloacetate <=> ADP + Phosphoenolpyruvate + CO2 (R00341, EC 4.1.1.49). Catalysed by phosphoenolpyruvate carboxykinase (ATP): 101783767.

Compounds on the reference map, across all species:
H2O; CO2; Pyruvate; Oxaloacetate; L-Alanine; L-Aspartate; Phosphoenolpyruvate; D-Fructose 6-phosphate; Glycerone phosphate; D-Ribose 5-phosphate; D-Glyceraldehyde 3-phosphate; (S)-Malate; 3-Phospho-D-glycerate; D-Ribulose 5-phosphate; D-Xylulose 5-phosphate; 3-Phospho-D-glyceroyl phosphate; D-Erythrose 4-phosphate; D-Fructose 1,6-bisphosphate; Sedoheptulose 1,7-bisphosphate; D-Ribulose 1,5-bisphosphate; Sedoheptulose 7-phosphate

Modules complete in this genome:
  C4-dicarboxylic acid cycle, phosphoenolpyruvate carboxykinase type (M00170)
  C4-dicarboxylic acid cycle, NAD - malic enzyme type (M00171)
  C4-dicarboxylic acid cycle, NADP - malic enzyme type (M00172)
  CAM (Crassulacean acid metabolism), dark (M00168)
  Reductive pentose phosphate cycle (Calvin cycle) (M00165)
  CAM (Crassulacean acid metabolism), light (M00169)

Related pathways:
  Glycolysis / Gluconeogenesis; Phenylalanine, tyrosine and tryptophan biosynthesis; Glyoxylate and dicarboxylate metabolism
